Organism: Priestia koreensis. Proteins placed by automatic annotation (unreviewed entries).

Sub-pathway: FAD from FMN
Step 1 of 1: FAD synthase (EC 2.7.7.2); riboflavin kinase (EC 2.7.1.26). Genes: AMD01_12185 (A0A0M0L6T5)
  FMN + ATP + H(+) = FAD + diphosphate [RHEA:17237]
  riboflavin + ATP = FMN + ADP + H(+) [RHEA:14357]

Pathway: FAD biosynthesis (cofactor biosynthesis) in Priestia koreensis.
